L-cysteine biosynthesis in Pseudoduganella lurida

Class: Amino-acid biosynthesis. Proteins placed by automatic annotation (unreviewed entries).

Sub-pathway: L-cysteine from L-serine
Step 2 of 2: cysteine synthase (EC 2.5.1.47). Genes: IP91_02657 (A0A562RA15)
  O-acetyl-L-serine + hydrogen sulfide = L-cysteine + acetate [RHEA:14829]
